Glycosylphosphatidylinositol-anchor biosynthesis in Corynebacterium oculi

Class: Glycolipid biosynthesis. Proteins placed by automatic annotation (unreviewed entries).

Other members. Genes: Cocul_01326 (A0A0Q1DWE5)
